A KEGG organism pathway
Organism: Ricinus communis (castor bean) (Eukaryotes > Plants > Eudicots > Spurge family)
Projected from a reference pathway through KEGG orthologs, so not all of it need apply to this organism.

Reaction sequence 1:
1) Sulfate <=> Adenylyl sulfate. ATP + Sulfate <=> Diphosphate + Adenylyl sulfate (R00529, EC 2.7.7.4). Catalysed by 3'-phosphoadenosine 5'-phosphosulfate synthase: 8280214, 8274640.
2) Adenylyl sulfate => Sulfite. AMP + Sulfite + Glutathione disulfide <=> Adenylyl sulfate + 2 Glutathione (R05717, EC 1.8.4.9). Catalysed by adenylyl-sulfate reductase (glutathione): 8284186.
3) Sulfite <=> Hydrogen sulfide. Hydrogen sulfide + 6 Oxidized ferredoxin + 3 H2O <=> Sulfite + 6 Reduced ferredoxin + 6 H+ (R00859, EC 1.8.7.1). Catalysed by sulfite reductase (ferredoxin): 8274446.

Reaction sequence 2:
1) L-Serine => O-Acetyl-L-serine. L-Serine + Acetyl-CoA <=> O-Acetyl-L-serine + CoA (R00586, EC 2.3.1.30). Catalysed by serine O-acetyltransferase: 8265079, 8266938.
2) O-Acetyl-L-serine + Hydrogen sulfide => L-Cysteine. O-Acetyl-L-serine + Hydrogen sulfide <=> L-Cysteine + Acetate (R00897, EC 2.5.1.47). Catalysed by cysteine synthase: 8288430, 8288433, 8288431, 8280918, 8286373, 8288434, 8288432, 8286843; L-3-cyanoalanine synthase/ cysteine synthase: 8261899, 8278514.

Further reactions:
* Adenylyl sulfate => 3'-Phosphoadenylyl sulfate. ATP + Adenylyl sulfate <=> ADP + 3'-Phosphoadenylyl sulfate (R00509, EC 2.7.1.25). Catalysed by adenylylsulfate kinase: 8283366, 8276504, 8262311; 3'-phosphoadenosine 5'-phosphosulfate synthase: 8280214, 8274640.
* Sulfate <=> Adenylyl sulfate. ADP + Sulfate <=> Orthophosphate + Adenylyl sulfate (R00530, EC 2.7.7.5). Catalysed by sulfate adenylyltransferase (ADP) / adenylylsulfatase: 107262038.
* Adenylyl sulfate => Sulfate. Adenylyl sulfate + H2O <=> AMP + Sulfate (R00531, EC 3.6.2.1). Catalysed by sulfate adenylyltransferase (ADP) / adenylylsulfatase: 107262038.
* 3'-Phosphoadenylyl sulfate => Adenylyl sulfate. 3'-Phosphoadenylyl sulfate + H2O <=> Adenylyl sulfate + Orthophosphate (R00508, EC 3.1.3.7). Catalysed by 3'(2'), 5'-bisphosphate nucleotidase: 8275373, 8281743, 8259399; 3'(2'), 5'-bisphosphate nucleotidase / inositol polyphosphate 1-phosphatase: 107261021.
* Sulfite => Sulfate. Sulfite + Oxygen + H2O <=> Sulfate + Hydrogen peroxide (R00533, EC 1.8.3.1). Catalysed by sulfite oxidase: 8271458.
* O-Succinyl-L-homoserine + Hydrogen sulfide => Succinate + L-Homocysteine. O-Succinyl-L-homoserine + Hydrogen sulfide <=> L-Homocysteine + Succinate (R01288, EC 2.5.1.48). Catalysed by cystathionine gamma-synthase: 8283445.
* S-Sulfanylglutathione => Sulfite. S-Sulfanylglutathione + Oxygen + H2O <=> Glutathione + Sulfite (R08678, EC 1.13.11.18). Catalysed by sulfur dioxygenase: 8277795.
* Methanethiol => Hydrogen sulfide. Methanethiol + Oxygen + H2O <=> Hydrogen sulfide + Formaldehyde + Hydrogen peroxide (R01851, EC 1.8.3.4). Catalysed by methanethiol oxidase: 8270556.
* Thiosulfate => Sulfite. Thiosulfate + Cyanide ion <=> Sulfite + Thiocyanate (R01931, EC 2.8.1.1). Catalysed by thiosulfate/3-mercaptopyruvate sulfurtransferase: 8272587.

Compounds on the reference map, across all species:
Acetate; Succinate; 3'-Phosphoadenylyl sulfate; Adenosine 3',5'-bisphosphate; Sulfate; L-Serine; L-Methionine; Acetaldehyde; Sulfur; Sulfite; L-Cysteine; L-Homocysteine; Adenylyl sulfate; Taurine; L-Homoserine; Hydrogen sulfide; Thiosulfate; Methanethiol; Acrylic acid; Dimethyl sulfide; Propenoyl-CoA; O-Acetyl-L-serine; 3-Hydroxypropanoate; O-Succinyl-L-homoserine; 4-Methylthio-2-oxobutanoic acid; Trithionate; Tetrathionate; S-Methyl-L-methionine; 2-(Methylthio)ethanesulfonate; S,S-Dimethyl-beta-propiothetin; 3-(Methylthio)propanoate; Dimethyl sulfone; Dimethyl sulfoxide; Methanesulfonic acid; Alkanesulfonate; S-Sulfanylglutathione; Polysulfide; 3-(Methylthio)propanoyl-CoA; 3-(Methylthio)acryloyl-CoA; (2R)-2-Hydroxy-4-(methylsulfanyl)butanoate; (2R)-4-(Dimethylsulfaniumyl)-2-hydroxybutanoate; Protein-trisulfide; 3-Aminopropyl(dimethyl)sulfanium; 3-Dimethylsulfoniopropionaldehyde

Name of this pathway: Sulfur metabolism - Ricinus communis (castor bean)
KEGG pathway rcu00920
Class: Metabolism > Energy metabolism

Sulfur is an essential element for life and the metabolism of organic sulfur compounds plays an important role in the global sulfur cycle. Sulfur occurs in various oxidation states ranging from +6 in sulfate to -2 in sulfide (H2S). Sulfate reduction can occur in both an energy consuming assimilatory pathway and an energy producing dissimilatory pathway. The assimilatory pathway, which is found in a wide range of organisms, produces reduced sulfur compounds for the biosynthesis of S-containing amino acids and does not lead to direct excretion of sulfide. In the dissimilatory pathway, which is restricted to obligatory anaerobic bacterial and archaeal lineages, sulfate (or sulfur) is the terminal electron acceptor of the respiratory chain producing large quantities of inorganic sulfide. Both pathways start from the activation of sulfate by reaction with ATP to form adenylyl sulfate (APS). In the assimilatory pathway APS is converted to 3'-phosphoadenylyl sulfate (PAPS) and then reduced to sulfite, and sulfite is further reduced to sulfide by the assimilatory sulfite reductase. In the dissimilatory pathway APS is directly reduced to sulfite, and sulfite is further reduced to sulfide by the dissimilatory sulfite reductase. The capacity for oxidation of sulfur is quite widespread among bacteria and archaea, comprising phototrophs and chemolithoautotrophs. The SOX (sulfur-oxidation) system is a well-known sulfur oxidation pathway and is found in both photosynthetic and non-photosynthetic sulfur-oxidizing bacteria. Green sulfur bacteria and purple sulfur bacteria carry out anoxygenic photosynthesis with reduced sulfur compounds such as sulfide and elemental sulfur, as well as thiosulfate (in some species with the SOX system), as the electron donor for photoautotrophic growth. In some chemolithoautotrophic sulfur oxidizers (such as Thiobacillus denitrificans), it has been suggested that dissimilatory sulfur reduction enzymes operate in the reverse direction, forming a sulfur oxidation pathway from sulfite to APS and then to sulfate.

Modules complete in this genome:
* Cysteine biosynthesis, serine => cysteine (M00021)
* Assimilatory sulfate reduction, plants, sulfate => H2S (M00987)

Related pathways:
* Glycine, serine and threonine metabolism; Cysteine and methionine metabolism; Propanoate metabolism
